IMP biosynthesis via de novo pathway in Nocardia terpenica

Class: Purine metabolism. Proteins placed by automatic annotation (unreviewed entries).

Sub-pathway: IMP from 5-formamido-1-(5-phospho-D-ribosyl)imidazole-4-carboxamide
Step 1 of 1: IMP cyclohydrolase (EC 3.5.4.10); phosphoribosylaminoimidazolecarboxamide formyltransferase (EC 2.1.2.3). Genes: purH (AWN90_39175, A0A164JPM4)
  IMP + H2O = 5-formamido-1-(5-phospho-D-ribosyl)imidazole-4-carboxamide [RHEA:18445]
  (6R)-10-formyltetrahydrofolate + 5-amino-1-(5-phospho-beta-D-ribosyl)imidazole-4-carboxamide = 5-formamido-1-(5-phospho-D-ribosyl)imidazole-4-carboxamide + (6S)-5,6,7,8-tetrahydrofolate [RHEA:22192]

Sub-pathway: N(1)-(5-phospho-D-ribosyl)glycinamide from 5-phospho-alpha-D-ribose 1-diphosphate
Step 1 of 2: amidophosphoribosyltransferase (EC 2.4.2.14). Genes: purF (AWN90_14040, A0A164HX96)
  5-phospho-beta-D-ribosylamine + L-glutamate + diphosphate = 5-phospho-alpha-D-ribose 1-diphosphate + L-glutamine + H2O [RHEA:14905]
Step 2 of 2: phosphoribosylamine--glycine ligase (EC 6.3.4.13). Genes: purD (AWN90_13590, A0A164HU93)
  5-phospho-beta-D-ribosylamine + glycine + ATP = N(1)-(5-phospho-beta-D-ribosyl)glycinamide + ADP + phosphate + H(+) [RHEA:17453]

Sub-pathway: N(2)-formyl-N(1)-(5-phospho-D-ribosyl)glycinamide from N(1)-(5-phospho-D-ribosyl)glycinamide (10-formyl THF route)
Step 1 of 1: phosphoribosylglycinamide formyltransferase 1 (EC 2.1.2.2). Genes: purN (AWN90_39180, A0A164JPN8)
  N(1)-(5-phospho-beta-D-ribosyl)glycinamide + (6R)-10-formyltetrahydrofolate = N(2)-formyl-N(1)-(5-phospho-beta-D-ribosyl)glycinamide + (6S)-5,6,7,8-tetrahydrofolate + H(+) [RHEA:15053]

Sub-pathway: 5-amino-1-(5-phospho-D-ribosyl)imidazole from N(2)-formyl-N(1)-(5-phospho-D-ribosyl)glycinamide
Step 1 of 2: phosphoribosylformylglycinamidine synthase (EC 6.3.5.3). Genes: purS (AWN90_13985, A0A164HWY6), purL (AWN90_14015, A0A164HX52)
  N(2)-formyl-N(1)-(5-phospho-beta-D-ribosyl)glycinamide + L-glutamine + ATP + H2O = 2-formamido-N(1)-(5-O-phospho-beta-D-ribosyl)acetamidine + L-glutamate + ADP + phosphate + H(+) [RHEA:17129]
Step 1 of 2: phosphoribosylformylglycinamidine synthase (EC 6.3.5.3); glutaminase (EC 3.5.1.2). Genes: purQ (AWN90_13990, A0A164HX00)
  N(2)-formyl-N(1)-(5-phospho-beta-D-ribosyl)glycinamide + L-glutamine + ATP + H2O = 2-formamido-N(1)-(5-O-phospho-beta-D-ribosyl)acetamidine + L-glutamate + ADP + phosphate + H(+) [RHEA:17129]
  L-glutamine + H2O = L-glutamate + NH4(+) [RHEA:15889]
Step 2 of 2: phosphoribosylformylglycinamidine cyclo-ligase (EC 6.3.3.1). Genes: purM (AWN90_14075, A0A161X8J5)
  2-formamido-N(1)-(5-O-phospho-beta-D-ribosyl)acetamidine + ATP = 5-amino-1-(5-phospho-beta-D-ribosyl)imidazole + ADP + phosphate + H(+) [RHEA:23032]

Sub-pathway: 5-amino-1-(5-phospho-D-ribosyl)imidazole-4-carboxylate from 5-amino-1-(5-phospho-D-ribosyl)imidazole (N5-CAIR route)
Step 1 of 2: 5-(carboxyamino)imidazole ribonucleotide synthase (EC 6.3.4.18). Genes: purK (AWN90_16825, A0A164PVI6)
  5-amino-1-(5-phospho-beta-D-ribosyl)imidazole + hydrogencarbonate + ATP = 5-carboxyamino-1-(5-phospho-D-ribosyl)imidazole + ADP + phosphate + 2 H(+) [RHEA:19317]
Step 2 of 2: 5-(carboxyamino)imidazole ribonucleotide mutase (EC 5.4.99.18). Genes: purE (AWN90_16830, A0A164PRX7)
  5-carboxyamino-1-(5-phospho-D-ribosyl)imidazole + H(+) = 5-amino-1-(5-phospho-D-ribosyl)imidazole-4-carboxylate [RHEA:13193]

Sub-pathway: 5-amino-1-(5-phospho-D-ribosyl)imidazole-4-carboxamide from 5-amino-1-(5-phospho-D-ribosyl)imidazole-4-carboxylate
Step 1 of 2: phosphoribosylaminoimidazolesuccinocarboxamide synthase (EC 6.3.2.6). Genes: purC (AWN90_20500, A0A161Z9F5)
  5-amino-1-(5-phospho-D-ribosyl)imidazole-4-carboxylate + L-aspartate + ATP = (2S)-2-[5-amino-1-(5-phospho-beta-D-ribosyl)imidazole-4-carboxamido]succinate + ADP + phosphate + 2 H(+) [RHEA:22628]
Step 2 of 2: adenylosuccinate lyase (EC 4.3.2.2). Genes: AWN90_18510 (A0A0U1Z2H7), AWN90_13610 (A0A164IF72)
  N(6)-(1,2-dicarboxyethyl)-AMP = fumarate + AMP [RHEA:16853]
  (2S)-2-[5-amino-1-(5-phospho-beta-D-ribosyl)imidazole-4-carboxamido]succinate = 5-amino-1-(5-phospho-beta-D-ribosyl)imidazole-4-carboxamide + fumarate [RHEA:23920]

Sub-pathway: formate from 10-formyl-5,6,7,8-tetrahydrofolate
Step 1 of 1: formyltetrahydrofolate deformylase (EC 3.5.1.10). Genes: purU (AWN90_40710, A0A164JYS6)
  (6R)-10-formyltetrahydrofolate + H2O = (6S)-5,6,7,8-tetrahydrofolate + formate + H(+) [RHEA:19833]
